Redox homeostasis > tocopherol biosynthesis > tocopherol cyclase (VTE1/TC)
Tarenaya hassleriana, MapMan bin assignment (PLAZA 5.0)

Identifier: 10.6.5
Parent bin: Redox homeostasis > tocopherol biosynthesis

Genes assigned to this bin (1):
- THA.LOC104803808
